Tricarboxylic acid cycle in Engelhardtia mirabilis

Class: Carbohydrate metabolism. Proteins placed by automatic annotation (unreviewed entries).

Sub-pathway: (S)-malate from fumarate
Step 1 of 1: fumarate hydratase (EC 4.2.1.2). Genes: fumC (Pla133_22480, A0A518BJL6)
  (S)-malate = fumarate + H2O [RHEA:12460]

Sub-pathway: oxaloacetate from (S)-malate (quinone route)
Step 1 of 1: malate dehydrogenase (quinone) (EC 1.1.5.4). Genes: mqo (Pla133_22490, A0A518BJK8)
  (S)-malate + a quinone = a quinol + oxaloacetate [RHEA:46012]

Sub-pathway: isocitrate from oxaloacetate
Step 1 of 2: citrate synthase (unknown stereospecificity) (EC 2.3.3.16); citrate (Si)-synthase (EC 2.3.3.1). Genes: gltA_3 (Pla133_30330, A0A518BLU0)
  oxaloacetate + acetyl-CoA + H2O = citrate + CoA + H(+) [RHEA:16845]
Step 2 of 2: aconitate hydratase (EC 4.2.1.3). Genes: dmdA (Pla133_16310, A0A518BHW4)
  citrate = D-threo-isocitrate [RHEA:10336]
Step 2 of 2: aconitate hydratase (EC 4.2.1.3); 2-methylisocitrate dehydratase (EC 4.2.1.99). Genes: acoA (Pla133_15900, A0A518BHT7)
  citrate = D-threo-isocitrate [RHEA:10336]
  (2S,3R)-3-hydroxybutane-1,2,3-tricarboxylate = 2-methyl-cis-aconitate + H2O [RHEA:17941]

Sub-pathway: succinate from succinyl-CoA (ligase route)
Step 1 of 1: succinate--CoA ligase (ADP-forming) (EC 6.2.1.5); succinate--CoA ligase (GDP-forming) (EC 6.2.1.4). Genes: sucC (Pla133_22550, A0A518BJL7), sucD (Pla133_22560, A0A518BJN1)
  succinate + ATP + CoA = succinyl-CoA + ADP + phosphate [RHEA:17661]
  GTP + succinate + CoA = succinyl-CoA + GDP + phosphate [RHEA:22120]
